MapMan bin: Cell cycle organisation > mitosis and meiosis > chromosome segregation > kinetochore proteins
Species: Lupinus albus
Database: MapMan bin assignment (PLAZA 5.0)
Identifier: 13.3.2.3
Parent bin: Cell cycle organisation > mitosis and meiosis > chromosome segregation
Child terms with annotated genes: Cell cycle organisation > mitosis and meiosis > chromosome segregation > kinetochore proteins > kinetochore assembly protein (CENP-C) (2); Cell cycle organisation > mitosis and meiosis > chromosome segregation > kinetochore proteins > NDC80 outer kinetochore complex (4); Cell cycle organisation > mitosis and meiosis > chromosome segregation > kinetochore proteins > center kinetochore protein (Mis12) (1)

Cell cycle organisation > mitosis and meiosis > chromosome segregation > kinetochore proteins > kinetochore assembly protein (CENP-C) (2):
Lalb_Chr15g0078831 Lalb_Chr24g0395761

Cell cycle organisation > mitosis and meiosis > chromosome segregation > kinetochore proteins > NDC80 outer kinetochore complex (4):
Lalb_Chr23g0273321, Lalb_Chr01g0023271, Lalb_Chr20g0123381, Lalb_Chr12g0204461

Cell cycle organisation > mitosis and meiosis > chromosome segregation > kinetochore proteins > center kinetochore protein (Mis12) (1):
- Lalb_Chr13g0302571
